GDP-L-fucose biosynthesis I (from GDP-D-mannose)

Organism: Daucus carota
Source: Plant Reactome R-DCA-1119620

Inferred computationally, by protein orthology, from the curated rice pathway; names of forms and residue numbers follow that pathway's proteins.

Part of: Carbohydrate metabolism

Steps in order:

(1) GDP-mannose 4,6-dehydratase
Reaction: GDP-Man [cytosol] → H2O [cytosol] + GDP-4-dehydro-6-deoxy-D-mannose [cytoplasm]
Enzyme or catalyst: GDP-mannose 4,6-dehydratase [Golgi membrane], GDP-mannose 4,6-dehydratase activity (EC 4.2.1.47)
Where:
  GDP-Man = GDP-alpha-D-mannose(2-)
  GDP-4-dehydro-6-deoxy-D-mannose = GDP-4-dehydro-6-deoxy-alpha-D-mannose
  GDP-mannose 4,6-dehydratase = any of Homologues of UDP-glucuronate 4-epimerase (LOC_OS09G32670.1), LOC108223201, LOC108222926, Homologues of NAD dependent epimerase/dehydratase family protein (LOC_OS08G03570.1), LOC108198639, Homologues of UDP-glucuronate 4-epimerase (LOC_OS03G14540.1), Homologues of UEL-1, Homologues of dihydroflavonol-4-reductase (LOC_OS03G08624.1)
  Homologues of UDP-glucuronate 4-epimerase (LOC_OS09G32670.1) = any of LOC108196659, LOC108200019
  Homologues of NAD dependent epimerase/dehydratase family protein (LOC_OS08G03570.1) = any of LOC108210020, DCAR_009837, LOC108206127, LOC108219464, LOC108212225
  Homologues of UDP-glucuronate 4-epimerase (LOC_OS03G14540.1) = any of LOC108196698, LOC108210159
  Homologues of UEL-1 = any of LOC108210020, DCAR_009837, LOC108206127, LOC108219464, LOC108212225
  Homologues of dihydroflavonol-4-reductase (LOC_OS03G08624.1) = any of LOC108224133, DCAR_019459
Next: step 2

(2) GDP-L-fucose synthase
Reaction: NADPH [cytosol] + GDP-4-dehydro-6-deoxy-D-mannose [cytoplasm] → NADP+ [cytosol] + GDP-Fuc [cytosol]
Enzyme or catalyst: LOC108196774 [cytosol], GDP-L-fucose synthase activity (EC 1.1.1.271)
Where:
  GDP-Fuc = GDP-L-fucose

Genes (15): DCAR_009837, DCAR_019459, LOC108196659, LOC108196698, LOC108196774, LOC108198639, LOC108200019, LOC108206127, LOC108210020, LOC108210159, LOC108212225, LOC108219464, LOC108222926, LOC108223201, LOC108224133